Oxidoreductases: acting on paired donors, with incorporation or reduction of molecular oxygen. The oxygen incorporated need not be derived from O2 (EC 1.14) in the metabolic network rhea_ECOLI of Escherichia coli (strain K12)

- taurine dioxygenase: 2-oxoglutarate + taurine + O2 <=> CO2 + H(+) + aminoacetaldehyde + succinate + sulfite [generic compartment 1]. Genes: tauD. EC 1.14.11.17
- pyrimidine monooxygenase: FMNH2 + NADH + uracil + O2 <=> FMN + NAD(+) + H(+) + (Z)-3-ureidoacrylate + H2O [generic compartment 1]. Genes: rutA. EC 1.14.99.46
- pyrimidine monooxygenase: FMNH2 + NADH + thymine + O2 <=> FMN + NAD(+) + H(+) + (Z)-2-methylureidoacrylate + H2O [generic compartment 1]. Genes: rutA. EC 1.14.99.46
- 3-phenylpropanoate dioxygenase: NADH + (E)-cinnamate + H(+) + O2 <=> NAD(+) + (2E)-3-(cis-5,6-dihydroxycyclohexa-1,3-dien-1-yl)prop-2-enoate [generic compartment 1]. Genes: hcaE or hcaF. EC 1.14.12.19
- 3-(3-hydroxy-phenyl)propanoic acid hydroxylase: (2E)-3-(3-hydroxyphenyl)prop-2-enoate + NADH + H(+) + O2 <=> NAD(+) + (2E)-3-(2,3-dihydroxyphenyl)prop-2-enoate + H2O [generic compartment 1]. Genes: mhpA. EC 1.14.13.127
- DNA oxidative demethylase: a methylated nucleobase within DNA + 2-oxoglutarate + O2 <=> a nucleobase within DNA + formaldehyde + CO2 + succinate [generic compartment 1]. Genes: alkB. EC 1.14.11.33
- [50S ribosomal protein L16]-arginine 3-hydroxylase: L-arginyl-[ribosomal protein uL16] + 2-oxoglutarate + O2 <=> (3R)-3-hydroxy-L-arginyl-[ribosomal protein uL16] + CO2 + succinate [generic compartment 1]. Genes: roxA. EC 1.14.11.47
- 3-demethoxyubiquinol 3-hydroxylase: a 5-methoxy-2-methyl-3-(all-trans-polyprenyl)benzene-1,4-diol + AH2 + O2 <=> a 3-demethylubiquinol + A + H2O [generic compartment 1]. Genes: ubiF. EC 1.14.99.60
- carnitine monooxygenase: trimethylamine + NADP(+) + (3R)-3-hydroxy-4-oxobutanoate + H2O <=> (R)-carnitine + NADPH + H(+) + O2 [generic compartment 1]. Genes: yeaW or yeaX. EC 1.14.13.239
- carnitine monooxygenase: trimethylamine + NAD(+) + (3R)-3-hydroxy-4-oxobutanoate + H2O <=> (R)-carnitine + NADH + H(+) + O2 [generic compartment 1]. Genes: yeaW or yeaX. EC 1.14.13.239
- 2-polyprenylphenol 6-hydroxylase: a 2-(all-trans-polyprenyl)phenol + NADPH + O2 <=> a 3-(all-trans-polyprenyl)benzene-1,2-diol + NADP(+) + H2O [generic compartment 1]. Genes: ubiI. EC 1.14.13.240
- phenylacetyl-CoA 1,2-epoxidase: phenylacetyl-CoA + NADPH + H(+) + O2 <=> NADP(+) + 2-(1,2-epoxy-1,2-dihydrophenyl)acetyl-CoA + H2O [generic compartment 1]. Genes: paaA. EC 1.14.13.149
- nitric oxide dioxygenase: 2 nitric oxide + NADH + 2 O2 <=> NAD(+) + H(+) + 2 nitrate [generic compartment 1]. Genes: hmp. EC 1.14.12.17
- nitric oxide dioxygenase: 2 nitric oxide + NADPH + 2 O2 <=> NADP(+) + H(+) + 2 nitrate [generic compartment 1]. Genes: hmp. EC 1.14.12.17
- alkanesulfonate monooxygenase: FMNH2 + an alkanesulfonate + O2 <=> FMN + an aldehyde + sulfite + H2O [generic compartment 1]. Genes: ssuD. EC 1.14.14.5
- 2-polyprenylphenol 6-hydroxylase: 3-(all-trans-octaprenyl)benzene-1,2-diol + NADP(+) + H2O <=> 2-all-trans-octaprenylphenol + NADPH + H(+) + O2 [generic compartment 1]. Genes: ubiI. EC 1.14.13.240
- 3-phenylpropanoate dioxygenase: NADH + 3-phenylpropanoate + H(+) + O2 <=> NAD(+) + 3-(cis-5,6-dihydroxycyclohexa-1,3-dien-1-yl)propanoate [generic compartment 1]. Genes: hcaE or hcaF. EC 1.14.12.19
- glutarate dioxygenase: glutarate + 2-oxoglutarate + O2 <=> (S)-2-hydroxyglutarate + CO2 + succinate [generic compartment 1]. Genes: glaH. EC 1.14.11.64
- 3-(3-hydroxy-phenyl)propanoic acid hydroxylase: NADH + 3-(3-hydroxyphenyl)propanoate + H(+) + O2 <=> NAD(+) + 3-(2,3-dihydroxyphenyl)propanoate + H2O [generic compartment 1]. Genes: mhpA. EC 1.14.13.127
